AGORA2 Rothia dentocariosa M567, a genome-scale metabolic model of Rothia dentocariosa M567: subsystems with one or two reactions

Carbon fixation pathways in prokaryotes
1. 3-Hydroxypropionyl-CoA hydro-lyase (3HPCOAHL)
   3-hydroxypropanoyl-CoA(4-) <-> H2O + acryloyl-CoA(4-)  (cytosol)
   Genes: HMPREF0734_RS05850 or WP_004005615.1 or WP_004005614.1

Aminobenzoate degradation
1. 4-Nitrophenyl phosphate phosphohydrolase (4NTPPH2), EC 3.1.3.1, 3.1.3.2, 3.1.3.41
   4-nitrophenyl phosphate(2-) + H2O -> H+ + phosphate + 4-Hydroxynitrobenzene, p-Nitrophenol  (cytosol)
   Genes: WP_004005676.1

Tropane, piperidine and pyridine alkaloid biosynthesis
1. acetyl-CoA:tropine O-acetyltransferase (ACCOAAT)
   Acetyl-CoA + Tropine <-> 3-Acetyltropine + CoA  (cytosol)
   Genes: WP_037231162.1
2. acyl-CoA:tropine O-acyltransferase (ACOATOAT)
   Acyl coenzyme A + Tropine <-> CoA + H+ + Tropine ester  (cytosol)
   Genes: WP_037231162.1

Atrazine degradation
1. biuret amidohydrolase (BUAMDH)
   Biuret + H2O <-> Allophanate + Ammonium  (cytosol)
   Genes: WP_004004524.1 or WP_004004932.1 or HMPREF0734_RS00880 or HMPREF0734_RS02740
2. Biuret amidohydrolase (BURTADH)
   Biuret + H2O + H+ <-> CO2 + Ammonium + Urea  (cytosol)
   Genes: HMPREF0734_RS02740 or WP_004004932.1 or HMPREF0734_RS00880 or WP_004004524.1

Benzoate degradation
1. 1,2-dihydrodihydroxybenzoate dehydrogenase (BZDIOLDH), EC 1.3.1.25
   cis-1,2-dihydroxycyclohexa-3,5-diene-1-carboxylate + NAD+ -> Catechol + CO2 + H+ + NADH  (cytosol)
   Genes: WP_037231283.1 or HMPREF0734_RS05650
2. 4-carboxymuconolactone decarboxylase (CMLDC), EC 4.1.1.44
   2-Carboxy-2,5-dihydro-5-oxofuran-2-acetate + H+ -> 5-Oxo-4,5-dihydrofuran-2-acetate + CO2  (cytosol)
   Genes: HMPREF0734_RS07115 or WP_004004556.1

C5-branched dibasic acid metabolism
1. (3S)-citryl-CoA oxaloacetate-lyase (acetyl-CoA-forming) (CCOAOAAL)
   (3S)-Citryl-CoA <-> Acetyl-CoA + H+ + Oxaloacetate  (cytosol)
   Genes: HMPREF0734_RS07880 or WP_037231809.1 or WP_004004734.1

Oxidative phosphorylation
1. Cytochrome Cbb3 oxidase (Ubiquinol) (CCOuq), EC 1.10.3.10
   4 H+ [cytosol] + 0.5 O2 [cytosol] + Ubiquinol-8 [cytosol] -> H2O [cytosol] + 4 H+ [extracellular space] + Ubiquinone-8 [cytosol]
   Genes: 563032.4.302_5.peg or 563032.4.303_6.peg or 563032.4.304_8.peg or 563032.4.308_7.peg
2. Inorganic Diphosphatase (PPA), EC 3.6.1.1
   H2O + Diphosphate -> H+ + 2 phosphate  (cytosol)
   Genes: WP_004005776.1 or HMPREF0734_RS06670

Toluene degradation
1. 4-Carboxymethyl-4-methylbut-2-en-1,4-olide methylmutase (CMMBMM)
   4-Methylmuconolactone <-> 3-Methylmuconolactone  (cytosol)
   Genes: WP_037231852.1

N-glycan degradation
1. D-Fuconate hydro-lyase (DFHL)
   D-Fuconate <-> 2-Dehydro-3-deoxy-D-fuconate + H2O  (cytosol)
   Genes: WP_004006564.1

Nicotine degradation
1. 2,3-Dimethylmalate pyruvate-lyase (DMMPL)
   2,3-Dimethylmalate <-> Propionate + Pyruvate  (cytosol)
   Genes: WP_004005413.1
2. Methylitaconate delta2-delta3-isomerase (MACNTDI)
   Methylitaconate <-> 2,3-Dimethylmaleate  (cytosol)
   Genes: WP_004004804.1

Ascorbate and aldarate metabolism
1. galactarate dehydratase (GALCTD), EC 4.2.1.42
   D-Galactarate -> 5-Dehydro-4-deoxy-D-glucarate + H2O  (cytosol)
   Genes: WP_004006132.1 or WP_004004431.1 or HMPREF0734_RS08530
2. L-Gulono-1,4-lactone lactonohydrolase (LGCN14LACH)
   L-gulono-1,4-lactone + H2O <-> L-gulonate + H+  (cytosol)
   Genes: WP_004006136.1

tRNA Charging
1. glutamyl-tRNA reductase (GLUTRR), EC 1.2.1.70
   L-Glutamyl-tRNA(Glu) + H+ + NADPH -> L-Glutamate 1-semialdehyde + NADP+ + tRNA (Glu)  (cytosol)
   Genes: HMPREF0734_RS03530 or WP_004005100.1
2. Glutamyl-tRNA synthetase (GLUTRS), EC 6.1.1.17
   ATP + L-glutamate + tRNA (Glu) -> AMP + L-Glutamyl-tRNA(Glu) + Diphosphate  (cytosol)
   Genes: HMPREF0734_RS02785

Geraniol degradation
1. geranial:NAD+ oxidoreductase (GRNLOR)
   H2O + NAD+ + trans-Citral <-> Geranic acid + 2 H+ + NADH  (cytosol)
   Genes: WP_004005365.1 or HMPREF0734_RS04680

Bile acid synthesis
1. Propanoyl Coenzyme A C-Acyltransferase cytosolic (HMR_1710c)
   3a,7a-Dihydroxy-5b-24-oxocholestanoyl-CoA + CoA -> chenodeoxycholoyl coenzyme a + Propanoyl-CoA  (cytosol)
   Genes: WP_050749261.1 or HMPREF0734_RS05935
2. Alcohol Dehydrogenase Bile Acid Biosynthesis (r0739)
   NAD+ + 5beta-cholestane-3alpha,7alpha,26-triol <-> H+ + NADH + 3alpha,7alpha-dihydroxy-5beta-cholestan-26-al  (cytosol)
   Genes: WP_004006357.1 or WP_037231474.1 or WP_004005991.1 or HMPREF0734_RS09840

Steroid metabolism
1. 20Alpha-Hydroxycholesterol, Hydrogen-Donor:Oxygen Oxidoreductase (17-Alpha-Hydroxylating) (HMR_1933), EC 1.14.99.9
   20-hydroxycholesterol + H+ + NADPH + O2 -> 17Alpha,20Alpha-Dihydroxycholesterol + H2O + NADP+  (cytosol)
   Genes: WP_001031935.1

Biosynthesis of siderophore group nonribosomal peptides
1. isochorismatase (ICHORT), EC 3.3.2.1
   H2O + Isochorismate -> 2,3-Dihydro-2,3-dihydroxybenzoate + Pyruvate  (cytosol)
   Genes: WP_004005572.1

Lipopolysaccharide biosynthesis
1. 3-deoxy-manno-octulosonate cytidylyltransferase (KDOCT2), EC 2.7.7.38
   CTP + 3-Deoxy-D-manno-2-octulosonate -> CMP-3-deoxy-D-manno-octulosonate + Diphosphate  (cytosol)
   Genes: WP_004006229.1 or HMPREF0734_RS09045
2. dTDP-4-dehydrorhamnose reductase, reversible (TDPDRRr), EC 1.1.1.133
   dTDP-4-dehydro-6-deoxy-L-mannose(2-) + H+ + NADPH <-> dTDP-L-rhamnose + NADP+  (cytosol)
   Genes: (HMPREF0734_RS08535 or WP_004006133.1) or (WP_004006133.1 or HMPREF0734_RS08535)

Histone phosphorylation
1. [Protein]-L-serine epimerase (LSERE)
   Protein serine <-> [Protein]-D-serine  (cytosol)
   Genes: HMPREF0734_RS00610 or WP_004004456.1
2. ATP:protein-L-histidine N(pi)-phosphotransferase (PHPT)
   ATP + Protein histidine -> ADP + H+ + Protein N-pros-phosphohistidine  (cytosol)
   Genes: WP_004005800.1 or HMPREF0734_RS06785

Limonene and pinene degradation
1. cis-2-Methyl-5-isopropylhexa-2,5-dienal dehydrogenase (MIPHDDH)
   cis-2-Methyl-5-isopropylhexa-2,5-dienal + H2O + NAD+ <-> cis-2-Methyl-5-isopropylhexa-2,5-dienoic acid + 2 H+ + NADH  (cytosol)
   Genes: WP_004005365.1 or HMPREF0734_RS04680
2. trans-2-Methyl-5-isopropylhexa-2,5-dienal dehydrogenase (TMIPHDH)
   H2O + NAD+ + trans-2-Methyl-5-isopropylhexa-2,5-dienal <-> 2 H+ + NADH + trans-2-Methyl-5-isopropylhexa-2,5-dienoic acid  (cytosol)
   Genes: WP_004005365.1 or HMPREF0734_RS04680

Primary amine metabolism
1. N-Methyl-2-oxoglutaramate methylamidohydrolase (MOGMAH)
   H2O + N-Methyl-2-oxoglutaramate <-> 2-Oxoglutarate + methylammonium  (cytosol)
   Genes: WP_004004452.1

Cyanoamino acid metabolism
1. (Z)-phenylacetaldehyde-oxime hydro-lyase (PACALDOHL)
   (Z)-Phenylacetaldehyde oxime <-> Benzyl cyanide + H2O  (cytosol)
   Genes: HMPREF0734_RS04130 or WP_004005238.1

Inositol phosphate metabolism
1. ATP:1-phosphatidyl-1D-myo-inositol-4-phosphate 5-phosphotransferase (PMIPPT)
   ATP + 1-phosphatidyl-1D-myo-inositol 4-phosphate(3-) <-> ADP + H+ + phosphatidylinositol 4,5-bisphosphate  (cytosol)
   Genes: WP_004004731.1

Lipoate metabolism
1. RE1944 (RE1944C), EC 2.3.1.65
   ATP + Lipoate <-> lipoyl-AMP(1-) + Diphosphate  (cytosol)
   Genes: HMPREF0734_RS02075

Isoquinoline alkaloid biosynthesis
1. (R)-reticuline:NADP+ oxidoreductase (RTCLNOR)
   1,2-Dehydroreticulinium + NADPH <-> NADP+ + (R)-Reticuline  (cytosol)
   Genes: WP_004005547.1 or WP_037231439.1 or HMPREF0734_RS05525 or HMPREF0734_RS05255
2. S-Adenosyl-L-methionine:unsaturated-phospholipid methyltransferase (SALMMT)
   S-Adenosyl-L-methionine + Phospholipid olefinic fatty acid <-> S-Adenosyl-L-homocysteine + H+ + Phospholipid methylene fatty acid  (cytosol)
   Genes: HMPREF0734_RS04845

Carbon fixation in photosynthetic organisms
1. Sedoheptulose 1,7-bisphosphate 1-phosphohydrolase (S17BPH)
   H2O + Sedoheptulose 1,7-bisphosphate -> phosphate + Sedoheptulose 7-phosphate  (cytosol)
   Genes: WP_004005006.1

Melanin biosynthesis
1. scytalone:NADP+ delta5-oxidoreductase (SCTLNOR)
   NADP+ + Scytalone <-> H+ + NADPH + 1,3,6,8-Tetrahydroxynaphthalene  (cytosol)
   Genes: WP_004006204.1

Selenoamino acid metabolism
1. Se-Adenosylselenohomocysteine Hydrolase (SEAHCYSHYD), EC 3.3.1.1
   H2O + Se-Adenosylselenohomocysteine -> Adenosine + Selenohomocysteine  (cytosol)
   Genes: WP_004005572.1
2. selenocysteine synthase (SELCYSS), EC 2.9.1.1
   Selenophosphate + L-Seryl-tRNA(Sec) -> H+ + phosphate + L-Selenocysteinyl-tRNA(Sec)  (cytosol)
   Genes: WP_037230812.1

Taurine and hypotaurine metabolism
1. Taurine:ferricytochrome-c oxidoreductase (deaminating) (TARNOR)
   2 Ferricytochrome c-553 + H2O + Taurine <-> 2 Ferrocytochrome c-553 + 2 H+ + Ammonium + Sulfoacetaldehyde  (cytosol)
   Genes: WP_004004672.1
2. L-arginine:taurine amidinotransferase (TAUAT)
   L-arginine + Taurine <-> Ornithine + Taurocyamine  (cytosol)
   Genes: HMPREF0734_RS01310 or WP_004004618.1

Unassigned
1. Propanoate:CoA ligase (AMP-forming) irreversible (r0318i)
   ATP + H+ + Propionate -> Propinol adenylate + Diphosphate  (cytosol)
   Genes: HMPREF0734_RS10390
2. Propinol Adenylate:Coa Ligase (AMP-Forming) Ec:6.2.1.17 Ec:6.2.1.1 (r0220)
   Propinol adenylate + CoA <-> AMP + H+ + Propanoyl-CoA  (cytosol)
   Genes: HMPREF0734_RS10390

CoA catabolism
1. ATP:Pantothenate 4-Phosphotransferase (r0679), EC 2.7.1.33
   N-[(R)-pantothenoyl]-L-cysteinate + ATP <-> N-((R)-4-Phosphopantothenoyl)-L-cysteine + ADP + H+  (cytosol)
   Genes: HMPREF0734_RS04165

Sphingolipid metabolism
1. S-Adenosyl-L-Methionine:Methylethanolamine Phosphate N-Methyltransferase (r0788), EC 2.1.1.103
   N-methylethanolaminium phosphate(1-) + S-Adenosyl-L-methionine <-> Phosphodimethylethanolamine + S-Adenosyl-L-homocysteine + 2 H+  (cytosol)
   Genes: WP_004004832.1
2. S-Adenosyl-L-Methionine:Phosphodimethylethanolamine N-Methyltransferase (r0789), EC 2.1.1.103
   Phosphodimethylethanolamine + S-Adenosyl-L-methionine <-> S-Adenosyl-L-homocysteine + choline phosphate(1-)  (cytosol)
   Genes: WP_004004832.1